Siroheme biosynthesis in Amphritea balenae

Class: Porphyrin-containing compound metabolism. Proteins placed by automatic annotation (unreviewed entries).

Sub-pathway: precorrin-2 from uroporphyrinogen III
Step 1 of 1: uroporphyrinogen-III C-methyltransferase (EC 2.1.1.107); sirohydrochlorin ferrochelatase (EC 4.99.1.4); precorrin-2 dehydrogenase (EC 1.3.1.76). Genes: cobA (EHS89_07370, A0A3P1STZ9)
  uroporphyrinogen III + 2 S-adenosyl-L-methionine = precorrin-2 + 2 S-adenosyl-L-homocysteine + H(+) [RHEA:32459]
  siroheme + 2 H(+) = sirohydrochlorin + Fe(2+) [RHEA:24360]
  precorrin-2 + NAD(+) = sirohydrochlorin + NADH + 2 H(+) [RHEA:15613]

Not placed at a step:
Other members. Genes: cobA (EHS89_06745, A0A3P1STM1)
